Pseudomonas syringae Susan762

Carbohydrate-active enzymes of this genome, by CAZy family (locus or protein name [GenBank protein]).
Taxonomy ID: 317
Lineage: cellular organisms; Bacteria; Pseudomonadati; Pseudomonadota; Gammaproteobacteria; Pseudomonadales; Pseudomonadaceae; Pseudomonas; group; Pseudomonas syringae group genomosp. 1; Pseudomonas syringae
Glycoside Hydrolases (GH) in 40 proteins; GlycosylTransferases (GT) in 50 proteins; Polysaccharide Lyases (PL) in 7 proteins; Carbohydrate Esterases (CE) in 2 proteins; Auxiliary Activitys (AA) in 1 proteins; Carbohydrate-Binding Modules (CBM) in 9 proteins

GH1 (1): KHW13_12955 [QVI73243.1]
GH3 (5): KHW13_14880 [QVI73596.1]; KHW13_15575 (NagZ) [QVI77999.1]; KHW13_07965 [QVI77931.1]; KHW13_19280 (BglX) [QVI74411.1]; KHW13_14285 [QVI73483.1]
GH10 (1): KHW13_21835 [QVI74878.1]
GH13 (4): KHW13_13235 (TreS) [QVI73296.1]; KHW13_14080 [QVI73446.1]; KHW13_11985 [QVI77743.1]; KHW13_11990 (TreS) [QVI77744.1]
GH15 (2): KHW13_14035 [QVI73438.1]; KHW13_10815 [QVI77528.1]
GH18+CBM12 (1): KHW13_23200 [QVI75127.1]
GH19 (2): KHW13_10290 [QVI77429.1]; KHW13_22340 [QVI74963.1]
GH23 (4): KHW13_05590 [QVI76556.1]; KHW13_09420 [QVI77265.1]; KHW13_05995 (MltF) [QVI77913.1]; KHW13_15640 [QVI73737.1]
GH23+CBM50+CBM50+CBM50 (1): KHW13_07865 [QVI76975.1]
GH32 (1): KHW13_03370 [QVI76146.1]
GH33 (1): KHW13_16715 [QVI73941.1]
GH39 (1): KHW13_15695 [QVI73748.1]
GH68 (2): KHW13_03340 [QVI76141.1]; KHW13_09630 [QVI77306.1]
GH73 (1): KHW13_16530 (FlgJ) [QVI73905.1]
GH77 (1): KHW13_14075 (MalQ) [QVI73445.1]
GH102 (1): KHW13_04010 [QVI76264.1]
GH103 (2): KHW13_21130 [QVI74748.1]; KHW13_21160 (MltB) [QVI74754.1]
GH128 (1): KHW13_14270 [QVI73481.1]
GH186 (2): KHW13_24735 [QVI75407.1]; KHW13_01510 [QVI75804.1]
GHnc (3): KHW13_03475 [QVI77888.1]; KHW13_07310 (MltG) [QVI76876.1]; KHW13_21155 [QVI74753.1]
GT2 (14): KHW13_04915 (Alg8) [QVI77904.1]; KHW13_01800 [QVI75861.1]; KHW13_04220 [QVI76299.1]; KHW13_12905 (ArnC) [QVI73234.1]; KHW13_14110 [QVI73451.1]; KHW13_24840 [QVI75427.1]; KHW13_16510 [QVI73901.1]; KHW13_15275 [QVI73666.1]; KHW13_15295 [QVI73670.1]; KHW13_05315 [QVI76503.1]; KHW13_04250 [QVI76304.1]; KHW13_04245 [QVI76303.1]; KHW13_09810 [QVI77341.1]; KHW13_01515 (MdoH) [QVI75805.1]
GT2+GT2 (1): KHW13_16515 [QVI73902.1]
GT4 (14): KHW13_04110 [QVI77895.1]; KHW13_15310 [QVI73673.1]; KHW13_15690 [QVI73747.1]; KHW13_15700 [QVI73749.1]; KHW13_15705 [QVI73750.1]; KHW13_04280 [QVI76309.1]; KHW13_15305 [QVI73672.1]; KHW13_02250 [QVI75946.1]; KHW13_15300 [QVI73671.1]; KHW13_04640 [QVI76377.1]; KHW13_02285 [QVI75953.1]; KHW13_12965 [QVI73245.1]; KHW13_04180 [QVI76291.1]; KHW13_04120 [QVI76282.1]
GT4+GT4 (1): KHW13_04210 [QVI76297.1]
GT5 (1): KHW13_14065 (GlgA) [QVI73443.1]
GT9 (2): KHW13_02240 (WaaF) [QVI75944.1]; KHW13_02245 (WaaC) [QVI75945.1]
GT19 (1): KHW13_06420 (LpxB) [QVI76713.1]
GT28 (1): KHW13_19830 (MurG) [QVI74517.1]
GT30 (1): KHW13_02350 (WaaA) [QVI75966.1]
GT35 (1): KHW13_01495 [QVI75801.1]
GT51 (3): KHW13_03800 (MrcB) [QVI76230.1]; KHW13_23045 (MtgA) [QVI75097.1]; KHW13_01635 [QVI75828.1]
GT73 (1): KHW13_12020 [QVI77750.1]
GT83 (1): KHW13_12920 (ArnT) [QVI73237.1]
GT104 (1): KHW13_17365 (EarP) [QVI74057.1]
GT119 (2): KHW13_19835 (FtsW) [QVI78039.1]; KHW13_21165 (RodA) [QVI78058.1]
GTnc (5): KHW13_04735 [QVI76395.1]; KHW13_02300 [QVI75956.1]; KHW13_23375 [QVI78078.1]; KHW13_11745 [QVI77697.1]; KHW13_16645 [QVI73927.1]
PL1 (2): KHW13_18485 [QVI74260.1]; KHW13_19245 [QVI74406.1]
PL3 (1): KHW13_05565 [QVI76551.1]
PL5 (1): KHW13_04885 [QVI76422.1]
PL7 (2): KHW13_16035 [QVI73811.1]; KHW13_02180 [QVI75933.1]
PL9 (1): KHW13_03875 [QVI77891.1]
CE4 (1): KHW13_08130 (PuuE) [QVI77024.1]
CE11 (1): KHW13_19800 [QVI74511.1]
AA10 (1): KHW13_13425 [QVI73328.1]
CBM48+GH13 (3): KHW13_11995 (GlgB) [QVI77745.1]; KHW13_14070 (TreZ) [QVI73444.1]; KHW13_14090 (GlgX) [QVI77990.1]
CBM50 (4): KHW13_24065 (LysM) [QVI75285.1]; KHW13_25075 [QVI75470.1]; KHW13_06505 [QVI76728.1]; KHW13_02485 [QVI75991.1]